Organism: Paenibacillus ginsengarvi. Proteins placed by automatic annotation (unreviewed entries).

Sub-pathway: D-fructose 6-phosphate from N-acetylneuraminate
Step 3 of 5: N-acylglucosamine-6-phosphate 2-epimerase (EC 5.1.3.9). Genes: nanE (D7M11_05590, A0A3B0CN43)
  an N-acyl-D-glucosamine 6-phosphate = an N-acyl-D-mannosamine 6-phosphate [RHEA:23932]
Step 5 of 5: glucosamine-6-phosphate deaminase (EC 3.5.99.6). Genes: nagB (D7M11_07565, A0A3B0CNV8)
  alpha-D-glucosamine 6-phosphate + H2O = beta-D-fructose 6-phosphate + NH4(+) [RHEA:12172]

Pathway: N-acetylneuraminate degradation (amino-sugar metabolism) in Paenibacillus ginsengarvi.
